Organism: Salvia bowleyana
Source: MapMan bin assignment (PLAZA 5.0)

Genes assigned to this bin (5):
SalBow1G1076, SalBow1G2470, SalBow1G3122, SalBow1G3564, SalBow3G0476

MapMan bin: Solute transport > primary active transport > V-type ATPase complex > peripheral V1 subcomplex > subunit H
Identifier: 24.1.1.2.8
Parent bin: Solute transport > primary active transport > V-type ATPase complex > peripheral V1 subcomplex
